Organism: Allobosea caraganae. Proteins placed by automatic annotation (unreviewed entries).

Sub-pathway: (R)-pantoate from 3-methyl-2-oxobutanoate
Step 1 of 2: 3-methyl-2-oxobutanoate hydroxymethyltransferase (EC 2.1.2.11). Genes: panB (DWE98_20775, A0A370L1Q8)
  (6R)-5,10-methylene-5,6,7,8-tetrahydrofolate + 3-methyl-2-oxobutanoate + H2O = 2-dehydropantoate + (6S)-5,6,7,8-tetrahydrofolate [RHEA:11824]
Step 2 of 2: 2-dehydropantoate 2-reductase (EC 1.1.1.169). Genes: DWE98_27300 (A0A370KY72), DWE98_22260 (A0A370L0Z1), DWE98_19590 (A0A370L1W3), DWE98_13635 (A0A370L619), DWE98_08715 (A0A370L9G4), DWE98_02205 (A0A370LBN9)
  (R)-pantoate + NADP(+) = 2-dehydropantoate + NADPH + H(+) [RHEA:16233]

Sub-pathway: (R)-pantothenate from (R)-pantoate and beta-alanine
Step 1 of 1: pantoate--beta-alanine ligase (AMP-forming) (EC 6.3.2.1). Genes: panC (DWE98_03395, A0A370LCA2)
  (R)-pantoate + beta-alanine + ATP = (R)-pantothenate + AMP + diphosphate + H(+) [RHEA:10912]

Pathway: (R)-pantothenate biosynthesis (cofactor biosynthesis) in Allobosea caraganae.
